Organism: Camelina sativa
Source: PlantRegMap
Method: promoter motif matches that lie in conserved elements or pass the FunTFBS conservation filter

Targets with a functional binding site (FunTFBS) (160):
Csa20g006800, Csa08g058940, Csa04g032340, Csa14g001930, Csa01g015590, Csa19g025180, Csa09g095210, Csa09g053670, Csa19g024160, Csa06g043940, Csa08g007270, Csa13g007520, Csa11g036830, Csa08g009190, Csa09g053620, Csa02g073920, Csa17g076640, Csa17g039370, Csa04g057410, Csa10g010190, Csa19g012750, Csa11g083630, Csa09g087450, Csa10g043230, Csa07g037400,
Csa01g032430, Csa19g022750, Csa16g044890, Csa16g049440, Csa13g048050, Csa17g026160, Csa05g002910, Csa14g057180, Csa14g020150, Csa05g002900, Csa14g056020, Csa07g058910, Csa11g036840, Csa14g037200, Csa01g020700, Csa01g012460, Csa15g015150, Csa19g015510, Csa16g007750, Csa17g002230, Csa11g012560, Csa03g055820, Csa07g048190, Csa09g034020, Csa08g043030,
Csa03g004360, Csa14g038420, Csa08g053490, Csa02g001260, Csa11g011020, Csa19g003450, Csa14g036170, Csa18g030720, Csa17g007490, Csa15g023240, Csa20g017540, Csa03g019820, Csa09g048580, Csa14g043030, Csa18g038500, Csa20g066690, Csa15g076790, Csa19g011270, Csa04g039420, Csa02g074130, Csa18g022870, Csa15g010660, Csa19g015150, Csa01g041360, Csa15g007500,
Csa11g103380, Csa14g006290, Csa17g085700, Csa19g003440, Csa05g041570, Csa13g014790, Csa02g011180, Csa01g008530, Csa20g026560, Csa06g022010, Csa17g045980, Csa15g008610, Csa10g027890, Csa19g057820, Csa03g029520, Csa12g047140, Csa12g016330, Csa13g007510, Csa11g025150, Csa15g024320, Csa20g021680, Csa11g083420, Csa09g088010, Csa19g005450, Csa09g081350,
Csa11g101780, Csa01g041860, Csa01g020430, Csa13g018020, Csa16g040760, Csa11g084760, Csa12g023160, Csa03g031830, Csa12g037120, Csa17g003980, Csa06g016860, Csa15g009240, Csa07g053230, Csa01g013230, Csa19g039210, Csa02g066980, Csa03g024170, Csa11g084770, Csa04g024340, Csa01g019870, Csa16g035880, Csa16g015420, Csa02g026240, Csa08g060560, Csa02g002390,
Csa03g032750, Csa01g010030, Csa14g025570, Csa19g011740, Csa20g040910, Csa09g050190, Csa14g056070, Csa15g001330, Csa03g056740, Csa02g068260, Csa11g087550, Csa02g044960, Csa17g045990, Csa16g015410, Csa11g011280, Csa18g038300, Csa03g055810, Csa14g059090, Csa10g029430, Csa04g038000, Csa10g025250, Csa16g045510, Csa00555s050, Csa15g001340, Csa10g011720,
Csa03g037360, Csa09g061700, Csa16g032120, Csa16g044530, Csa17g042500, Csa18g039970, Csa14g053100, Csa06g021710, Csa06g027850, Csa14g038410

Regulon: Csa13g008860 targets
